Ergosterol biosynthesis in Hebeloma cylindrosporum

Class: Steroid metabolism. Proteins placed by automatic annotation (unreviewed entries).

Other members. Genes: M413DRAFT_444479 (A0A0C2XYX1)
